A KEGG organism pathway
Organism: Pedobacter terrestris AW1-32
The steps and any description are KEGG's general ones. This genome's genes are matched to them by orthology.
Only part of this genome's gene assignments is listed here.

Reactions:
- L-Aspartate => beta-Alanine. L-Aspartate <=> beta-Alanine + CO2 (R00489, EC 4.1.1.11). Catalysed by aspartate 1-decarboxylase: panD (ACJVDH_00805).

Name of this pathway: Pantothenate and CoA biosynthesis - Pedobacter terrestris AW1-32
KEGG pathway peda00770
Class: Metabolism > Metabolism of cofactors and vitamins
